RAF proto-oncogene serine/threonine-protein kinase without zinc (RAF proto-oncogene serine/threonine-protein kinase, Raf1, UniProt Q9QUU8)

Organism: Mus musculus
EC: 2.7.11.1

Function
Serine/threonine-protein kinase that acts as a regulatory link between the membrane-associated Ras GTPases and the MAPK/ERK cascade, and this critical regulatory link functions as a switch determining cell fate decisions including proliferation, differentiation, apoptosis, survival and oncogenic transformation. RAF1 activation initiates a mitogen-activated protein kinase (MAPK) cascade that comprises a sequential phosphorylation of the dual-specific MAPK kinases (MAP2K1/MEK1 and MAP2K2/MEK2) and the extracellular signal-regulated kinases (MAPK3/ERK1 and MAPK1/ERK2). The phosphorylated form of RAF1 (on residues Ser-338 and Ser-339, by PAK1) phosphorylates BAD/Bcl2-antagonist of cell death at 'Ser-75'. Phosphorylates adenylyl cyclases: ADCY2, ADCY5 and ADCY6, resulting in their activation. Phosphorylates PPP1R12A resulting in inhibition of the phosphatase activity. Phosphorylates TNNT2/cardiac muscle troponin T. Can promote NF-kB activation and inhibit signal transducers involved in motility (ROCK2), apoptosis (MAP3K5/ASK1 and STK3/MST2), proliferation and angiogenesis (RB1). Can protect cells from apoptosis also by translocating to the mitochondria where it binds BCL2 and displaces BAD/Bcl2-antagonist of cell death. Plays a role in the oncogenic transformation of epithelial cells via repression of the TJ protein, occludin (OCLN) by inducing the up-regulation of a transcriptional repressor SNAI2/SLUG, which induces down-regulation of OCLN. Restricts caspase activation in response to selected stimuli, notably Fas stimulation, pathogen-mediated macrophage apoptosis, and erythroid differentiation (By similarity). Regulates Rho signaling and migration, and is required for normal wound healing.

Regulation
GTPase HRas with GTP activates (+) RAF proto-oncogene serine/threonine-protein kinase without zinc
RAF proto-oncogene serine/threonine-protein kinase without zinc activates (+) Dual specificity mitogen-activated protein kinase kinase 1
GTPase HRas activates (+) RAF proto-oncogene serine/threonine-protein kinase without zinc
RAF proto-oncogene serine/threonine-protein kinase without zinc activates (+) Active Dual specificity mitogen-activated protein kinase kinase 1